Organism: Sedimentisphaera salicampi. Proteins placed by automatic annotation (unreviewed entries).

Member: acyl phosphate:glycerol-3-phosphate acyltransferase (EC 2.3.1.275). Genes: plsY (STSP1_02211, A0A1W6LPQ7)
  an acyl phosphate + sn-glycerol 3-phosphate = a 1-acyl-sn-glycero-3-phosphate + phosphate [RHEA:34075]
Member: phosphate acyltransferase (EC 2.3.1.274). Genes: plsX (STSP1_00766, A0A1W6LKU6)
  a fatty acyl-[ACP] + phosphate = an acyl phosphate + holo-[ACP] [RHEA:42292]

Pathway: phospholipid metabolism (lipid metabolism) in Sedimentisphaera salicampi.
